phaeogem Chrysoparadoxa australica: pyridoxal 5'-phosphate salvage I
Organism: Chrysoparadoxa australica
6 reactions and 9 genes.

1. ATP:pyridoxal 5'-phosphotransferase
   ATP + pyridoxine => H+ + ADP + pyridoxine 5'-phosphate  (cytosol)
   Genes: C_australica_Contig_6838_2_1 and C_australica_Contig_1716_4_4

2. Pyridoxine 5-phosphate:oxygen oxidoreductase (deaminating)
   dioxygen + pyridoxine 5'-phosphate => hydrogen peroxide + pyridoxal 5'-phosphate  (cytosol)
   Genes: (C_australica_Contig_1496_5_6) or (C_australica_Contig_224_15_1) or (C_australica_Contig_590_5_1) or (C_australica_Contig_339_14_4)

3. ATP:pyridoxal 5'-phosphotransferase
   ATP + pyridoxamine => H+ + ADP + pyridoxamine 5'-phosphate  (cytosol)
   Genes: C_australica_Contig_6838_2_1 and C_australica_Contig_1716_4_4

4. Pyridoxamine-5'-phosphate:oxygen oxidoreductase (deaminating)
   dioxygen + H2O + pyridoxamine 5'-phosphate => pyridoxal 5'-phosphate + ammonium + hydrogen peroxide  (cytosol)
   Genes: (C_australica_Contig_1496_5_6) or (C_australica_Contig_224_15_1) or (C_australica_Contig_590_5_1) or (C_australica_Contig_339_14_4)

5. Pyridoxine:NADP+ 4-oxidoreductase
   NADP+ + pyridoxine <=> H+ + NADPH + pyridoxal  (cytosol)
   Genes: (C_australica_Contig_7302_1_1 and C_australica_Contig_177_18_1) or (C_australica_Contig_1598_2_2) or (C_australica_Contig_7302_1_1)

6. ATP:pyridoxal 5'-phosphotransferase
   pyridoxal + ATP => pyridoxal 5'-phosphate + H+ + ADP  (cytosol)
   Genes: C_australica_Contig_6838_2_1 and C_australica_Contig_1716_4_4